A KEGG organism pathway
Organism: Chryseobacterium nepalense (Prokaryotes > Bacteria > Bacteroidota > Chryseobacterium)
Projected from a reference pathway through KEGG orthologs, so not all of it need apply to this organism.

[Reaction sequence 1]
Step 1: 3-Methyl-2-oxobutanoic acid + Acetyl-CoA => alpha-Isopropylmalate. alpha-Isopropylmalate + CoA <=> Acetyl-CoA + 3-Methyl-2-oxobutanoic acid + H2O (R01213, EC 2.3.3.13). Catalysed by 2-isopropylmalate synthase: M0D58_02770.
Step 2: alpha-Isopropylmalate <=> (2R,3S)-3-Isopropylmalate. alpha-Isopropylmalate <=> 2-Isopropylmaleate + H2O (R03968, EC 4.2.1.33). Catalysed by 3-isopropylmalate/(R)-2-methylmalate dehydratase large subunit: leuC (M0D58_02775); 3-isopropylmalate/(R)-2-methylmalate dehydratase small subunit: leuD (M0D58_02785). Then: (2R,3S)-3-Isopropylmalate <=> 2-Isopropylmaleate + H2O (R04001, EC 4.2.1.33). Catalysed by 3-isopropylmalate/(R)-2-methylmalate dehydratase large subunit: leuC; 3-isopropylmalate/(R)-2-methylmalate dehydratase small subunit: leuD.
Step 3: (2R,3S)-3-Isopropylmalate => 4-Methyl-2-oxopentanoate. (2R,3S)-3-Isopropylmalate + NAD+ <=> (2S)-2-Isopropyl-3-oxosuccinate + NADH + H+ (R04426, EC 1.1.1.85). Catalysed by 3-isopropylmalate dehydrogenase: leuB (M0D58_02790). Then: 4-Methyl-2-oxopentanoate + CO2 <=> (2S)-2-Isopropyl-3-oxosuccinate (R01652). Non-enzymatic.

[Reaction sequence 2 (genes listed for only part of it)]
Step 1: Pyruvate => (R)-2-Methylmalate. Reaction R07399. No gene is listed for this step.
Step 2: (R)-2-Methylmalate => 2-Methylmaleate. (R)-2-Methylmalate <=> 2-Methylmaleate + H2O (R03896, EC 4.2.1.35). Catalysed by 3-isopropylmalate/(R)-2-methylmalate dehydratase large subunit: leuC; 3-isopropylmalate/(R)-2-methylmalate dehydratase small subunit: leuD.
Step 3: 2-Methylmaleate => D-erythro-3-Methylmalate. 2-Methylmaleate + H2O <=> D-erythro-3-Methylmalate (R03898, EC 4.2.1.35). Catalysed by 3-isopropylmalate/(R)-2-methylmalate dehydratase large subunit: leuC; 3-isopropylmalate/(R)-2-methylmalate dehydratase small subunit: leuD.
Step 4: D-erythro-3-Methylmalate => 2-Oxobutanoate. 2-Oxobutanoate + CO2 + NADH + H+ <=> D-erythro-3-Methylmalate + NAD+ (R00994, EC 1.1.1.85). Catalysed by 3-isopropylmalate dehydrogenase: leuB.

[Further reactions]
3-Methyl-2-oxobutanoic acid => L-Valine. L-Valine + 2-Oxoglutarate <=> 3-Methyl-2-oxobutanoic acid + L-Glutamate (R01214, EC 2.6.1.42). Catalysed by branched-chain amino acid aminotransferase: M0D58_01810.
(S)-3-Methyl-2-oxopentanoic acid => L-Isoleucine. L-Isoleucine + 2-Oxoglutarate <=> (S)-3-Methyl-2-oxopentanoic acid + L-Glutamate (R02199, EC 2.6.1.42). Catalysed by branched-chain amino acid aminotransferase: M0D58_01810.
L-Leucine <=> 4-Methyl-2-oxopentanoate. L-Leucine + 2-Oxoglutarate <=> 4-Methyl-2-oxopentanoate + L-Glutamate (R01090, EC 2.6.1.42). Catalysed by branched-chain amino acid aminotransferase: M0D58_01810.

[Compounds on the reference map, across all species]
Pyruvate; Acetyl-CoA; 2-Oxobutanoate; L-Leucine; 3-Methyl-2-oxobutanoic acid; L-Valine; L-Threonine; 4-Methyl-2-oxopentanoate; L-Isoleucine; (S)-3-Methyl-2-oxopentanoic acid; 2-Methylmaleate; alpha-Isopropylmalate; (R)-2-Methylmalate; 2-Isopropylmaleate; 3-Hydroxy-3-methyl-2-oxobutanoic acid; (2S)-2-Isopropyl-3-oxosuccinate; (R)-2,3-Dihydroxy-3-methylbutanoate; (2R,3S)-3-Isopropylmalate; (S)-2-Aceto-2-hydroxybutanoate; (R)-2,3-Dihydroxy-3-methylpentanoate; (S)-2-Acetolactate; D-erythro-3-Methylmalate; (R)-3-Hydroxy-3-methyl-2-oxopentanoate

This pathway is Valine, leucine and isoleucine biosynthesis - Chryseobacterium nepalense.
KEGG pathway cnp00290
Class: Metabolism > Amino acid metabolism

[Modules complete in this genome]
Leucine biosynthesis, 2-oxoisovalerate => 2-oxoisocaproate (M00432)

[Related pathways]
Glycine, serine and threonine metabolism; Valine, leucine and isoleucine degradation; Pyruvate metabolism
